Creatine biosynthesis in Sakesphorus luctuosus

Class: Amine and polyamine biosynthesis. Proteins placed by automatic annotation (unreviewed entries).

Sub-pathway: creatine from L-arginine and glycine
Step 1 of 2: glycine amidinotransferase (EC 2.1.4.1). Genes: Gatm (SAKLUC_R09152, A0A7K8YUA3)
  L-arginine + glycine = guanidinoacetate + L-ornithine [RHEA:13201]
